Tricarboxylic acid cycle in Thermoanaerobaculum aquaticum

Class: Carbohydrate metabolism. Proteins placed by automatic annotation (unreviewed entries).

Sub-pathway: isocitrate from oxaloacetate
Step 2 of 2: aconitate hydratase (EC 4.2.1.3). Genes: EG19_08680 (A0A062XK70)
  citrate = D-threo-isocitrate [RHEA:10336]

Sub-pathway: succinyl-CoA from 2-oxoglutarate (dehydrogenase route)
Step 1 of 1: dihydrolipoyllysine-residue succinyltransferase (EC 2.3.1.61). Genes: kgd (EG19_00070, A0A062XW20)
  N(6)-[(R)-dihydrolipoyl]-L-lysyl-[protein] + succinyl-CoA = N(6)-[(R)-S(8)-succinyldihydrolipoyl]-L-lysyl-[protein] + CoA [RHEA:15213]

Sub-pathway: succinate from succinyl-CoA (ligase route)
Step 1 of 1: succinate--CoA ligase (ADP-forming) (EC 6.2.1.5); succinate--CoA ligase (GDP-forming) (EC 6.2.1.4). Genes: sucC (EG19_11515, A0A062XP34), sucD (EG19_11510, A0A062Y1T0)
  succinate + ATP + CoA = succinyl-CoA + ADP + phosphate [RHEA:17661]
  GTP + succinate + CoA = succinyl-CoA + GDP + phosphate [RHEA:22120]

Not placed at a step:
Other members. Genes: EG19_08195 (A0A062XY76)
